Clusters of the STRING functional association network
Organism: Chromohalobacter israelensis DSM 3043
Each line gives the genes, then the name.

CSAL_RS02655, CSAL_RS06315, CSAL_RS06745, CSAL_RS10970, lapB, CSAL_RS11910, CSAL_RS17005 -> Mixed, incl. Hemerythrin-like, and LapB, rubredoxin metal binding domain
ileS, argS, alaS, gltX, thrS, pheS, pheT, aspS, metG, proS, leuS, hisS, valS, tyrS -> tRNA aminoacylation for protein translation
CSAL_RS03630, mnmC, CSAL_RS03645, CSAL_RS03650, CSAL_RS03655, CSAL_RS03660 -> Mixed, incl. PHP domain, and Telomere recombination
ileS, argS, metG, proS, leuS -> Aminoacyl-tRNA synthetase, class Ia, anticodon-binding
pmbA, yjgA, tldD, CSAL_RS11380, rng, CSAL_RS11390, CSAL_RS15410 -> Mixed, incl. PmbA/TldA metallopeptidase domain 1, and Maf-like protein
CSAL_RS00560, CSAL_RS00755, CSAL_RS01080, CSAL_RS01090, CSAL_RS01265, CSAL_RS01270, CSAL_RS01275, CSAL_RS01290, CSAL_RS03570, CSAL_RS04100, CSAL_RS04405, CSAL_RS04410, CSAL_RS05010, gpgF, gpgD, gpgS, CSAL_RS06545, CSAL_RS06550, CSAL_RS07325, CSAL_RS07330, CSAL_RS07335, mscK, CSAL_RS07610, CSAL_RS07615, CSAL_RS08385, CSAL_RS08405, CSAL_RS10890, CSAL_RS10950, CSAL_RS11120, CSAL_RS11855, CSAL_RS12125, CSAL_RS12770, CSAL_RS12920, CSAL_RS14100, CSAL_RS15540 -> Mixed, incl. Pore complex, and Cellular polysaccharide biosynthetic process
CSAL_RS00560, CSAL_RS00755, CSAL_RS01080, CSAL_RS01090, CSAL_RS01265, CSAL_RS01270, CSAL_RS01275, CSAL_RS03570, CSAL_RS04100, CSAL_RS04405, CSAL_RS04410, CSAL_RS05010, gpgF, gpgD, gpgS, CSAL_RS07610, CSAL_RS07615, CSAL_RS08405, CSAL_RS10890, CSAL_RS11120, CSAL_RS11855, CSAL_RS12125, CSAL_RS12770, CSAL_RS12920, CSAL_RS14100, CSAL_RS15540 -> Mixed, incl. Pore complex, and Cellular polysaccharide biosynthetic process
CSAL_RS00560, CSAL_RS00755, CSAL_RS01080, CSAL_RS01090, CSAL_RS01270, CSAL_RS01275, CSAL_RS03570, CSAL_RS04100, CSAL_RS05010, CSAL_RS10890, CSAL_RS12920, CSAL_RS14100, CSAL_RS15540 -> Mixed, incl. Pore complex, and Sulfatase
CSAL_RS01270, CSAL_RS01275, CSAL_RS04100, CSAL_RS10890, CSAL_RS12920 -> Mixed, incl. Sulfatase, and LamB porin
CSAL_RS01265, CSAL_RS04405, CSAL_RS04410, gpgF, gpgD, gpgS, CSAL_RS07610, CSAL_RS07615, CSAL_RS08405, CSAL_RS11120, CSAL_RS11855, CSAL_RS12125, CSAL_RS12770 -> Mostly uncharacterized, incl. YgfB-like, and dGTP catabolic process
gpgF, gpgD, gpgS, CSAL_RS08405, CSAL_RS11120, CSAL_RS12770 -> Mixed, incl. Lysyltransferase activity, and Regulation of single-species biofilm formation on inanimate substrate
CSAL_RS01290, CSAL_RS07325, CSAL_RS07330, CSAL_RS07335, mscK, CSAL_RS10950 -> Mixed, incl. LamB porin, and Para-hydroxybenzoic acid efflux pump subunit AaeB/fusaric acid resistance protein
CSAL_RS03125, CSAL_RS06320, CSAL_RS06600, CSAL_RS06605, CSAL_RS06615, rmf, CSAL_RS07815, smrA, CSAL_RS09615, CSAL_RS11050, CSAL_RS11055, zapE, CSAL_RS11250, CSAL_RS12110, slyA, CSAL_RS12945, rpoS, CSAL_RS13425, slmA -> Mixed, incl. Glycine zipper 2TM domain, and Nucleoid
CSAL_RS06320, CSAL_RS06600, CSAL_RS06605, CSAL_RS06615, CSAL_RS07815, CSAL_RS11050, CSAL_RS11055, zapE, CSAL_RS11250, slyA -> Mixed, incl. Glycine zipper 2TM domain, and Glucuronate catabolic process
CSAL_RS07815, CSAL_RS11050, CSAL_RS11055, zapE, CSAL_RS11250 -> Mixed, incl. Glycine zipper 2TM domain, and Glucuronate catabolic process
rmf, CSAL_RS12110, CSAL_RS12945, rpoS, CSAL_RS13425 -> Mixed, incl. Sigma-70 factor, region 1.2, and Enzyme binding
CSAL_RS04770, rnb, CSAL_RS06250, CSAL_RS06255, CSAL_RS06260, CSAL_RS07565, CSAL_RS09235, CSAL_RS09830, CSAL_RS09835, zapB, CSAL_RS15200, CSAL_RS16255, CSAL_RS16260 -> Mixed, incl. Nickel cation transport, and Cell surface
CSAL_RS06250, CSAL_RS06255, CSAL_RS06260, CSAL_RS07565, CSAL_RS15200, CSAL_RS16255, CSAL_RS16260 -> Mixed, incl. Nickel cation transport, and Cell surface
CSAL_RS04770, rnb, CSAL_RS09235, CSAL_RS09830, CSAL_RS09835, zapB -> Mixed, incl. Ribonuclease II/R, and Glutaredoxin subgroup
CSAL_RS09455, tamA, tamB, CSAL_RS10190, pqiB, CSAL_RS10200 -> Mixed, incl. Mce/MlaD, and Surface antigen D15-like
alaS, thrS, aspS, hisS, valS -> Threonyl/alanyl tRNA synthetase, SAD, and Histidine-tRNA ligase/ATP phosphoribosyltransferase regulatory subunit
CSAL_RS00060, CSAL_RS00575, trhA, CSAL_RS00595, CSAL_RS00600, CSAL_RS00630, CSAL_RS00635, CSAL_RS00760, CSAL_RS00880, CSAL_RS01210, CSAL_RS16825, CSAL_RS03395, CSAL_RS03485, CSAL_RS04260, CSAL_RS04860, CSAL_RS04865, CSAL_RS04880, CSAL_RS04885, CSAL_RS04890, CSAL_RS05165, CSAL_RS05410, CSAL_RS06060, CSAL_RS06140, CSAL_RS06710, CSAL_RS06720, CSAL_RS06725, CSAL_RS06730, CSAL_RS06735, CSAL_RS08365, CSAL_RS08370, CSAL_RS08375, Csal_1646, Csal_1649, CSAL_RS08395, CSAL_RS08870, CSAL_RS10100, CSAL_RS10120, CSAL_RS10125, CSAL_RS10770, CSAL_RS10775, CSAL_RS10785, rsxB, CSAL_RS13725, CSAL_RS13745, CSAL_RS13795, CSAL_RS17035, CSAL_RS14165, CSAL_RS14715, CSAL_RS14870, CSAL_RS14875, CSAL_RS15665, fhuF -> Mostly uncharacterized, incl. EamA domain, and TerB-like
CSAL_RS00060, CSAL_RS00575, trhA, CSAL_RS00595, CSAL_RS00600, CSAL_RS00760, CSAL_RS00880, CSAL_RS01210, CSAL_RS16825, CSAL_RS03395, CSAL_RS03485, CSAL_RS04260, CSAL_RS04860, CSAL_RS04865, CSAL_RS04880, CSAL_RS04885, CSAL_RS04890, CSAL_RS05165, CSAL_RS05410, CSAL_RS06060, CSAL_RS06140, CSAL_RS06710, CSAL_RS06720, CSAL_RS06725, CSAL_RS06730, CSAL_RS06735, CSAL_RS08365, CSAL_RS08370, CSAL_RS08375, Csal_1646, Csal_1649, CSAL_RS08395, CSAL_RS08870, CSAL_RS10100, CSAL_RS10120, CSAL_RS10125, CSAL_RS13725, CSAL_RS13745, CSAL_RS13795, CSAL_RS17035, CSAL_RS14165, CSAL_RS14715, CSAL_RS14870, CSAL_RS14875, CSAL_RS15665, fhuF -> Mostly uncharacterized, incl. EamA domain, and Aminoglycan catabolic process
CSAL_RS00060, CSAL_RS00575, trhA, CSAL_RS00595, CSAL_RS00600, CSAL_RS00760, CSAL_RS00880, CSAL_RS01210, CSAL_RS16825, CSAL_RS03395, CSAL_RS03485, CSAL_RS04260, CSAL_RS04860, CSAL_RS04865, CSAL_RS04880, CSAL_RS04885, CSAL_RS04890, CSAL_RS05165, CSAL_RS05410, CSAL_RS06060, CSAL_RS06140, CSAL_RS06710, CSAL_RS06720, CSAL_RS06725, CSAL_RS06730, CSAL_RS06735, CSAL_RS08870, CSAL_RS10100, CSAL_RS10120, CSAL_RS10125, CSAL_RS13725, CSAL_RS13745, CSAL_RS13795, CSAL_RS17035, CSAL_RS14165, CSAL_RS14715, CSAL_RS14870, CSAL_RS14875, CSAL_RS15665, fhuF -> Mostly uncharacterized, incl. EamA domain, and DNA-binding HTH domain, TetR-type
CSAL_RS00060, CSAL_RS00575, trhA, CSAL_RS00595, CSAL_RS00600, CSAL_RS00760, CSAL_RS00880, CSAL_RS01210, CSAL_RS16825, CSAL_RS03395, CSAL_RS03485, CSAL_RS04260, CSAL_RS04860, CSAL_RS04865, CSAL_RS04880, CSAL_RS04885, CSAL_RS04890, CSAL_RS05165, CSAL_RS05410, CSAL_RS06060, CSAL_RS06140, CSAL_RS08870, CSAL_RS10100, CSAL_RS10120, CSAL_RS10125, CSAL_RS13725, CSAL_RS13745, CSAL_RS13795, CSAL_RS17035, CSAL_RS14165, CSAL_RS14715, CSAL_RS14870, CSAL_RS14875, CSAL_RS15665, fhuF -> Mostly uncharacterized, incl. EamA domain, and DNA-binding HTH domain, TetR-type
CSAL_RS00060, CSAL_RS01210, CSAL_RS16825, CSAL_RS03395, CSAL_RS03485, CSAL_RS04260, CSAL_RS04860, CSAL_RS04865, CSAL_RS04880, CSAL_RS04885, CSAL_RS04890, CSAL_RS05165, CSAL_RS05410, CSAL_RS06060, CSAL_RS06140, CSAL_RS08870, CSAL_RS10100, CSAL_RS10120, CSAL_RS10125, CSAL_RS13725, CSAL_RS13795, CSAL_RS17035, CSAL_RS14165, CSAL_RS14715, fhuF -> Mostly uncharacterized, incl. DNA-binding HTH domain, TetR-type, and Iron coordination entity transport
CSAL_RS00060, CSAL_RS01210, CSAL_RS16825, CSAL_RS03395, CSAL_RS03485, CSAL_RS04260, CSAL_RS05165, CSAL_RS05410, CSAL_RS06060, CSAL_RS06140, CSAL_RS08870, CSAL_RS10100, CSAL_RS10120, CSAL_RS10125, CSAL_RS13725, CSAL_RS13795, CSAL_RS17035, CSAL_RS14165, CSAL_RS14715, fhuF -> Mostly uncharacterized, incl. Iron coordination entity transport, and Sulfatase
CSAL_RS00060, CSAL_RS01210, CSAL_RS16825, CSAL_RS03485, CSAL_RS05410, CSAL_RS06060, CSAL_RS06140, CSAL_RS08870, CSAL_RS10100, CSAL_RS10120, CSAL_RS10125, CSAL_RS13795, CSAL_RS14715 -> Mostly uncharacterized, incl. Sulfatase, and Regulation of single-species biofilm formation on inanimate substrate
CSAL_RS01210, CSAL_RS16825, CSAL_RS10100, CSAL_RS10120, CSAL_RS10125 -> Mixed, incl. Regulation of single-species biofilm formation on inanimate substrate, and NodB homology domain
CSAL_RS05410, CSAL_RS06060, CSAL_RS08870, CSAL_RS13795, CSAL_RS14715 -> Mixed, incl. TonB box, conserved site, and Helix_turn_helix, Lux Regulon
CSAL_RS03395, CSAL_RS04260, CSAL_RS05165, CSAL_RS13725, CSAL_RS17035, fhuF -> Mixed, incl. Regulation of protein targeting, and Ferric iron reductase FhuF-like transporter
CSAL_RS04860, CSAL_RS04865, CSAL_RS04880, CSAL_RS04885, CSAL_RS04890 -> Mixed, incl. Heat shock protein binding, and Mechanosensitive ion channel YbiO
CSAL_RS00760, CSAL_RS00880, CSAL_RS13745, CSAL_RS14870, CSAL_RS14875, CSAL_RS15665 -> EamA domain, and Beta-lactamase enzyme family
CSAL_RS06710, CSAL_RS06720, CSAL_RS06725, CSAL_RS06730, CSAL_RS06735 -> Mixed, incl. Gas transport, and Sister chromatid cohesion
CSAL_RS08365, CSAL_RS08370, CSAL_RS08375, Csal_1646, Csal_1649, CSAL_RS08395 -> Mixed, incl. Ami_2, and Sigma factor activity
CSAL_RS00630, CSAL_RS00635, CSAL_RS10770, CSAL_RS10775, CSAL_RS10785, rsxB -> Mixed, incl. 4Fe-4S dicluster domain, and Co-chaperone DjlA, N-terminal
CSAL_RS00745, phaR, wrbA, CSAL_RS07935, CSAL_RS09620, arsC, CSAL_RS09635, CSAL_RS09640, phaC, CSAL_RS12500, CSAL_RS12505, prmB, CSAL_RS12520, phbB -> Mixed, incl. NADPH-dependent FMN reductase, and Poly-hydroxybutyrate metabolic process
phaR, CSAL_RS07935, phaC, CSAL_RS12500, CSAL_RS12505, prmB, CSAL_RS12520, phbB -> Mixed, incl. Poly-hydroxybutyrate metabolic process, and Smr domain
CSAL_RS00770, glnS, gatC, gatA, gatB -> Amidase, and Ribosomal protein L25/Gln-tRNA synthetase, N-terminal
CSAL_RS00745, wrbA, CSAL_RS09620, arsC, CSAL_RS09635, CSAL_RS09640 -> Mixed, incl. NADPH-dependent FMN reductase, and ArsC family
